Ribosome 50S subunit in Mycobacterium marinum M

Genome GCF_000018345.1 (Actinomycetota); 32 of 33 orthologous groups present.

- RplA, Ribosomal protein L1 (COG0081): MMAR_RS04795 (WP_012392888.1, 235 aa)
- RplB, Ribosomal protein L2 (COG0090): MMAR_RS05110 (WP_012392941.1, 280 aa)
- RplC, Ribosomal protein L3 (COG0087): MMAR_RS05095 (WP_012392938.1, 217 aa)
- RplD, Ribosomal protein L4 (COG0088): MMAR_RS05100 (WP_012392939.1, 224 aa)
- RplE, Ribosomal protein L5 (COG0094): MMAR_RS05175 (WP_012392949.1, 190 aa)
- RplF, Ribosomal protein L6P/L9E (COG0097): MMAR_RS05190 (WP_011739074.1, 179 aa)
- RplI, Ribosomal protein L9 (COG0359): MMAR_RS00400 (WP_012392078.1, 152 aa)
- RplJ, Ribosomal protein L10 (COG0244): MMAR_RS04875 (WP_011739013.1, 206 aa)
- RplK, Ribosomal protein L11 (COG0080): MMAR_RS04790 (WP_011739001.1, 142 aa)
- RplL, Ribosomal protein L7/L12 (COG0222): MMAR_RS04880 (WP_012392902.1, 130 aa)
- RplM, Ribosomal protein L13 (COG0102): MMAR_RS05465 (WP_012392993.1, 147 aa)
- RplN, Ribosomal protein L14 (COG0093): MMAR_RS05165 (WP_012392948.1, 122 aa)
- RplO, Ribosomal protein L15 (COG0200): MMAR_RS05210 (WP_012392952.1, 146 aa)
- RplP, Ribosomal protein L16/L10AE (COG0197): MMAR_RS05130 (WP_011739064.1, 138 aa)
- RplQ, Ribosomal protein L17 (COG0203): MMAR_RS05390 (WP_012392978.1, 189 aa)
- RplR, Ribosomal protein L18 (COG0256): MMAR_RS05195 (WP_020788552.1, 122 aa)
- RplS, Ribosomal protein L19 (COG0335): MMAR_RS08940 (WP_012393605.1, 113 aa)
- RplT, Ribosomal protein L20 (COG0292): MMAR_RS12215 (WP_012394192.1, 129 aa)
- RplU, Ribosomal protein L21 (COG0261): MMAR_RS18785 (WP_011741441.1, 103 aa)
- RplV, Ribosomal protein L22 (COG0091): MMAR_RS05120 (WP_012392942.1, 176 aa)
- RplW, Ribosomal protein L23 (COG0089): MMAR_RS05105 (WP_012392940.1, 100 aa)
- RplX, Ribosomal protein L24 (COG0198): MMAR_RS05170 (WP_011739070.1, 107 aa)
- RplY, Ribosomal protein L25 (general stress protein Ctc) (COG1825): MMAR_RS22410 (WP_012396024.1, 214 aa)
- RpmA, Ribosomal protein L27 (COG0211): MMAR_RS18780 (WP_012395375.1, 88 aa)
- RpmB, Ribosomal protein L28 (COG0227): MMAR_RS01435 (WP_011742329.1, 78 aa), MMAR_RS08620 (WP_011740047.1, 64 aa)
- RpmC, Ribosomal protein L29 (COG0255): MMAR_RS05135 (WP_011739065.1, 80 aa)
- RpmD, Ribosomal protein L30/L7E (COG1841): MMAR_RS05205 (WP_011739077.1, 72 aa)
- RpmE, Ribosomal protein L31 (COG0254): MMAR_RS01445 (WP_012392282.1, 90 aa), MMAR_RS20510 (WP_011741636.1, 81 aa)
- RpmG, Ribosomal protein L33 (COG0267): MMAR_RS01430 (WP_011742330.1, 54 aa), MMAR_RS04755 (WP_011738995.1, 55 aa)
- RpmH, Ribosomal protein L34 (COG0230): MMAR_RS29115 (WP_011742530.1, 47 aa)
- RpmI, Ribosomal protein L35 (COG0291): MMAR_RS12210 (WP_011739748.1, 64 aa)
- RpmJ, Ribosomal protein L36 (COG0257): MMAR_RS28090 (WP_003879483.1, 37 aa)
Not found in this genome: RpmF (COG0333)
